MapMan bin: RNA processing > pre-mRNA splicing > spliceosome-associated non-snRNP MOS4-associated complex (MAC) > associated components
Species: Pisum sativum
Database: MapMan bin assignment (PLAZA 5.0)
Identifier: 16.2.5.2
Parent bin: RNA processing > pre-mRNA splicing > spliceosome-associated non-snRNP MOS4-associated complex (MAC)
Child terms with annotated genes: RNA processing > pre-mRNA splicing > spliceosome-associated non-snRNP MOS4-associated complex (MAC) > associated components > component MAC5 (1); RNA processing > pre-mRNA splicing > spliceosome-associated non-snRNP MOS4-associated complex (MAC) > associated components > component Bud13 (1); RNA processing > pre-mRNA splicing > spliceosome-associated non-snRNP MOS4-associated complex (MAC) > associated components > component Prp17 (1); RNA processing > pre-mRNA splicing > spliceosome-associated non-snRNP MOS4-associated complex (MAC) > associated components > component SKIP/MAC6 (1); RNA processing > pre-mRNA splicing > spliceosome-associated non-snRNP MOS4-associated complex (MAC) > associated components > component MAC7 (1); RNA processing > pre-mRNA splicing > spliceosome-associated non-snRNP MOS4-associated complex (MAC) > associated components > component ISY1/MAC8 (1); RNA processing > pre-mRNA splicing > spliceosome-associated non-snRNP MOS4-associated complex (MAC) > associated components > component SYF1/MAC9 (1); RNA processing > pre-mRNA splicing > spliceosome-associated non-snRNP MOS4-associated complex (MAC) > associated components > component CRN/MAC10 (1); RNA processing > pre-mRNA splicing > spliceosome-associated non-snRNP MOS4-associated complex (MAC) > associated components > component SYF2 (1); RNA processing > pre-mRNA splicing > spliceosome-associated non-snRNP MOS4-associated complex (MAC) > associated components > component MOS2 (1); RNA processing > pre-mRNA splicing > spliceosome-associated non-snRNP MOS4-associated complex (MAC) > associated components > component Bud31 (2)

RNA processing > pre-mRNA splicing > spliceosome-associated non-snRNP MOS4-associated complex (MAC) > associated components > component MAC5 (1):
Psat5g112760

RNA processing > pre-mRNA splicing > spliceosome-associated non-snRNP MOS4-associated complex (MAC) > associated components > component Bud13 (1):
Psat4g154840

RNA processing > pre-mRNA splicing > spliceosome-associated non-snRNP MOS4-associated complex (MAC) > associated components > component Prp17 (1):
- Psat6g141280

RNA processing > pre-mRNA splicing > spliceosome-associated non-snRNP MOS4-associated complex (MAC) > associated components > component SKIP/MAC6 (1):
- Psat6g027040

RNA processing > pre-mRNA splicing > spliceosome-associated non-snRNP MOS4-associated complex (MAC) > associated components > component MAC7 (1):
Psat6g100680

RNA processing > pre-mRNA splicing > spliceosome-associated non-snRNP MOS4-associated complex (MAC) > associated components > component ISY1/MAC8 (1):
- Psat2g008160

RNA processing > pre-mRNA splicing > spliceosome-associated non-snRNP MOS4-associated complex (MAC) > associated components > component SYF1/MAC9 (1):
- Psat1g208040

RNA processing > pre-mRNA splicing > spliceosome-associated non-snRNP MOS4-associated complex (MAC) > associated components > component CRN/MAC10 (1):
Psat2g047000

RNA processing > pre-mRNA splicing > spliceosome-associated non-snRNP MOS4-associated complex (MAC) > associated components > component SYF2 (1):
- Psat0s3098g0080

RNA processing > pre-mRNA splicing > spliceosome-associated non-snRNP MOS4-associated complex (MAC) > associated components > component MOS2 (1):
Psat6g099680

RNA processing > pre-mRNA splicing > spliceosome-associated non-snRNP MOS4-associated complex (MAC) > associated components > component Bud31 (2):
Psat4g031600, Psat7g075360
